One subsystem of EMBL GEMs Lysinimicrobium rhizosphaerae NBRC 109397, a genome-scale metabolic model of Lysinimicrobium rhizosphaerae NBRC 109397: 56 reactions and 9 genes.
The model file names no subsystems; reactions are grouped by the subsystem or pathway that their identifiers have in BiGG, VMH, KEGG or MetaCyc, so a group may be only a fragment of its pathway.

reaction | equation | compartment | EC | gene rule | PMID
2-acyl-glycerophospho-ethanolamine acyltransferase (n-C12:0) | 2-Acyl-sn-glycero-3-phosphoethanolamine (n-C12:0) + ATP + Dodecanoate (n-C12:0) => AMP + Phosphatidylethanolamine (didodecanoyl, n-C12:0) + Diphosphate | cytosol | - | WP_082227074.1 | -
2-acyl-glycerophospho-ethanolamine acyltransferase (n-C14:0) | 2-Acyl-sn-glycero-3-phosphoethanolamine (n-C14:0) + ATP + Tetradecanoate (n-C14:0) => AMP + Phosphatidylethanolamine (ditetradecanoyl, n-C14:0) + Diphosphate | cytosol | - | WP_082227074.1 | -
2-acyl-glycerophospho-ethanolamine acyltransferase (n-C14:1) | 2-Acyl-sn-glycero-3-phosphoethanolamine (n-C14:1) + ATP + Tetradecenoate (n-C14:1) => AMP + Phosphatidylethanolamine (ditetradec-7-enoyl, n-C14:1) + Diphosphate | cytosol | - | WP_082227074.1 | -
2-acyl-glycerophospho-ethanolamine acyltransferase (n-C16:0) | 2-Acyl-sn-glycero-3-phosphoethanolamine (n-C16:0) + ATP + Hexadecanoate (n-C16:0) => AMP + Phosphatidylethanolamine (dihexadecanoyl, n-C16:0) + Diphosphate | cytosol | 2.3.1.40 | WP_082227074.1 | -
2-acyl-glycerophospho-ethanolamine acyltransferase (n-C16:1) | 2-Acyl-sn-glycero-3-phosphoethanolamine (n-C16:1) + ATP + Hexadecenoate (n-C16:1) => AMP + Phosphatidylethanolamine (dihexadec-9enoyl, n-C16:1) + Diphosphate | cytosol | - | WP_082227074.1 | -
2-acyl-glycerophospho-glycerol acyltransferase (n-C12:0) | 2-Acyl-sn-glycero-3-phosphoglycerol (n-C12:0) + ATP + Dodecanoate (n-C12:0) => AMP + Phosphatidylglycerol (didodecanoyl, n-C12:0) + Diphosphate | cytosol | - | WP_082227074.1 | -
2-acyl-glycerophospho-glycerol acyltransferase (n-C14:0) | 2-Acyl-sn-glycero-3-phosphoglycerol (n-C14:0) + ATP + Tetradecanoate (n-C14:0) => AMP + Phosphatidylglycerol (ditetradecanoyl, n-C14:0) + Diphosphate | cytosol | - | WP_082227074.1 | -
2-acyl-glycerophospho-glycerol acyltransferase (n-C14:1) | 2-Acyl-sn-glycero-3-phosphoglycerol (n-C14:1) + ATP + Tetradecenoate (n-C14:1) => AMP + Phosphatidylglycerol (ditetradec-7-enoyl, n-C14:1) + Diphosphate | cytosol | - | WP_082227074.1 | -
2-acyl-glycerophospho-glycerol acyltransferase (n-C16:0) | 2-Acyl-sn-glycero-3-phosphoglycerol (n-C16:0) + ATP + Hexadecanoate (n-C16:0) => AMP + Phosphatidylglycerol (dihexadecanoyl, n-C16:0) + Diphosphate | cytosol | - | WP_082227074.1 | -
2-acyl-glycerophospho-glycerol acyltransferase (n-C16:1) | 2-Acyl-sn-glycero-3-phosphoglycerol (n-C16:1) + ATP + Hexadecenoate (n-C16:1) => AMP + Phosphatidylglycerol (dihexadec-9-enoyl, n-C16:1) + Diphosphate | cytosol | - | WP_082227074.1 | -
Diacylglycerol kinase (n-C12:0) | 1,2-Diacyl-sn-glycerol (didodecanoyl, n-C12:0) + ATP => ADP + H+ + 1,2-didodecanoyl-sn-glycerol 3-phosphate | cytosol | - | WP_084830266.1 | -
Diacylglycerol kinase (n-C16:0) | 1,2-Diacyl-sn-glycerol (dihexadecanoyl, n-C16:0) + ATP => ADP + H+ + 1,2-dihexadecanoyl-sn-glycerol 3-phosphate | cytosol | 2.7.1.107 | WP_084830266.1 | -
CDP-diacylglycerol synthetase (n-C16:0) | CTP + H+ + 1,2-dihexadecanoyl-sn-glycerol 3-phosphate => CDP-1,2-dihexadecanoylglycerol + Diphosphate | cytosol | 2.7.7.41 | WP_062313024.1 | -
Phosphatidylglycerol synthase (n-C16:0) | CDP-1,2-dihexadecanoylglycerol + Glycerol 3-phosphate => CMP + H+ + Phosphatidylglycerophosphate (dihexadecanoyl, n-C16:0) | cytosol | 2.7.8.5 | WP_062313070.1 or WP_082101497.1 | -
Diacylglycerol kinase (n-C16:1) | 1,2-Diacyl-sn-glycerol (dihexadec-9-enoyl, n-C16:1) + ATP => ADP + H+ + 1,2-dihexadec-9-enoyl-sn-glycerol 3-phosphate | cytosol | - | WP_084830266.1 | -
Glycerophosphodiester phosphodiesterase (Glycerophosphoethanolamine) | Sn-Glycero-3-phosphoethanolamine + H2O => Ethanolamine + Glycerol 3-phosphate + H+ | cytosol | 3.1.4.46 | WP_082101515.1 | -
Glycerol-3-phosphate acyltransferase (C16:0) | Glycerol 3-phosphate + Palmitoyl-ACP (n-C16:0ACP) => 1-hexadecanoyl-sn-glycerol 3-phosphate + Acyl carrier protein | cytosol | 2.3.1.15 | - | -
1-hexadecanoyl-sn-glycerol 3-phosphate O-acyltransferase (n-C16:0) | 1-hexadecanoyl-sn-glycerol 3-phosphate + Palmitoyl-ACP (n-C16:0ACP) => Acyl carrier protein + 1,2-dihexadecanoyl-sn-glycerol 3-phosphate | cytosol | 2.3.1.51 | WP_062311585.1 or WP_062311839.1 | -
Glycerol-3-phosphate acyltransferase (C18:0) | Glycerol 3-phosphate + Octadecanoyl-ACP (n-C18:0ACP) => 1-octadecanoyl-sn-glycerol 3-phosphate + Acyl carrier protein | cytosol | 2.3.1.15 | - | -
1-octadecanoyl-sn-glycerol 3-phosphate O-acyltransferase (n-C18:0) | 1-octadecanoyl-sn-glycerol 3-phosphate + Octadecanoyl-ACP (n-C18:0ACP) => Acyl carrier protein + 1,2-dioctadecanoyl-sn-glycerol 3-phosphate | cytosol | 2.3.1.51 | WP_062311839.1 | -
Phosphatidate phosphatase (n-C18:0) | H2O + 1,2-dioctadecanoyl-sn-glycerol 3-phosphate => 1,2-Diacyl-sn-glycerol (dioctadecanoyl, n-C18:0) + Phosphate | cytosol | - | - | -
Diacylglycerol kinase (n-C18:0) | 1,2-Diacyl-sn-glycerol (dioctadecanoyl, n-C18:0) + ATP => ADP + H+ + 1,2-dioctadecanoyl-sn-glycerol 3-phosphate | cytosol | - | WP_084830266.1 | -
Glycerol-3-phosphate acyltransferase (C18:1) | Glycerol 3-phosphate + Cis-octadec-11-enoyl-[acyl-carrier protein] (n-C18:1) => 1-octadec-11-enoyl-sn-glycerol 3-phosphate + Acyl carrier protein | cytosol | 2.3.1.15 | - | -
1-octadec-7-enoyl-sn-glycerol 3-phosphate O-acyltransferase (n-C18:1) | 1-octadec-11-enoyl-sn-glycerol 3-phosphate + Cis-octadec-11-enoyl-[acyl-carrier protein] (n-C18:1) => Acyl carrier protein + 1,2-dioctadec-11-enoyl-sn-glycerol 3-phosphate | cytosol | 2.3.1.51 | WP_062311839.1 | -
Phosphatidate phosphatase (n-C18:1) | H2O + 1,2-dioctadec-11-enoyl-sn-glycerol 3-phosphate => 1,2-Diacyl-sn-glycerol (dioctadec-11-enoyl, n-C18:1) + Phosphate | cytosol | - | - | -
Diacylglycerol kinase (n-C18:1) | 1,2-Diacyl-sn-glycerol (dioctadec-11-enoyl, n-C18:1) + ATP => ADP + H+ + 1,2-dioctadec-11-enoyl-sn-glycerol 3-phosphate | cytosol | - | WP_084830266.1 | -
Glycerol-3-phosphate dehydrogenase (NAD) | Glycerol 3-phosphate + NAD+ <=> Dihydroxyacetone phosphate + H+ + NADH | cytosol | 1.1.1.94 | WP_062314636.1 | -
Lysophospholipase L2 (2-acylglycerophosphotidate, n-C18:0) | 2-octadecanoyl-sn-glycerol 3-phosphate + H2O => Glycerol 3-phosphate + 2 H+ + Octadecanoate (n-C18:0) | cytosol | 3.1.1.5 | - | -
2-acyl-glycerophospho-ethanolamine acyltransferase (n-C18:0) | 2-Acyl-sn-glycero-3-phosphoethanolamine (n-C18:0) + ATP + Octadecanoate (n-C18:0) => AMP + Phosphatidylethanolamine (dioctadecanoyl, n-C18:0) + Diphosphate | cytosol | 2.3.1.40 | WP_082227074.1 | -
2-acyl-glycerophospho-glycerol acyltransferase (n-C18:0) | 2-Acyl-sn-glycero-3-phosphoglycerol (n-C18:0) + ATP + Octadecanoate (n-C18:0) => AMP + Phosphatidylglycerol (dioctadecanoyl, n-C18:0) + Diphosphate | cytosol | - | WP_082227074.1 | -
Lysophospholipase L2 (2-acylglycerophosphotidate, n-C18:1) | 2-octadec-11-enoyl-sn-glycerol 3-phosphate + H2O => Glycerol 3-phosphate + 2 H+ + Octadecenoate (n-C18:1) | cytosol | - | - | -
2-acyl-glycerophospho-ethanolamine acyltransferase (n-C18:1) | 2-Acyl-sn-glycero-3-phosphoethanolamine (n-C18:1) + ATP + Octadecenoate (n-C18:1) => AMP + Phosphatidylethanolamine (dioctadec-11-enoyl, n-C18:1) + Diphosphate | cytosol | - | WP_082227074.1 | -
2-acyl-glycerophospho-glycerol acyltransferase (n-C18:1) | 2-Acyl-sn-glycero-3-phosphoglycerol (n-C18:1) + ATP + Octadecenoate (n-C18:1) => AMP + Phosphatidylglycerol (dioctadec-11-enoyl, n-C18:1) + Diphosphate | cytosol | - | WP_082227074.1 | -
Phosphatidate phosphatase (periplasmic, n-C12:0) | H2O + 1,2-didodecanoyl-sn-glycerol 3-phosphate => 1,2-Diacyl-sn-glycerol (didodecanoyl, n-C12:0) + Phosphate | periplasm | - | - | -
Phosphatidate phosphatase (periplasmic, n-C16:0) | H2O + 1,2-dihexadecanoyl-sn-glycerol 3-phosphate => 1,2-Diacyl-sn-glycerol (dihexadecanoyl, n-C16:0) + Phosphate | periplasm | 3.1.3.4 | - | -
Phosphatidate phosphatase (periplasmic, n-C16:1) | H2O + 1,2-dihexadec-9-enoyl-sn-glycerol 3-phosphate => 1,2-Diacyl-sn-glycerol (dihexadec-9-enoyl, n-C16:1) + Phosphate | periplasm | - | - | -
Phosphatidylglycerol phosphate phosphatase (periplasm, n-C16:0) | H2O + Phosphatidylglycerophosphate (dihexadecanoyl, n-C16:0) => Phosphatidylglycerol (dihexadecanoyl, n-C16:0) + Phosphate | periplasm | 3.1.3.27 | - | -
Phospholipase A1 (phosphatidylglycerol, n-C16:0) (periplasm) | H2O + Phosphatidylglycerol (dihexadecanoyl, n-C16:0) => 2-Acyl-sn-glycero-3-phosphoglycerol (n-C16:0) + H+ + Hexadecanoate (n-C16:0) | periplasm | - | - | -
Phospholipase A2 (phosphatidylglycerol, n-C16:0) (periplasm) | H2O + Phosphatidylglycerol (dihexadecanoyl, n-C16:0) => 1-Acyl-sn-glycero-3-phosphoglycerol (n-C16:0) + H+ + Hexadecanoate (n-C16:0) | periplasm | - | - | -
Lysophospholipase L1 (2-acylglycerophosphoglycerol, n-C16:0) (periplasm) | 1-Acyl-sn-glycero-3-phosphoglycerol (n-C16:0) + H2O => Glycerophosphoglycerol + H+ + Hexadecanoate (n-C16:0) | periplasm | - | - | -
Phospholipase A1 (phosphatidate, n-C18:0) (periplasm) | H2O + 1,2-dioctadecanoyl-sn-glycerol 3-phosphate => 2-octadecanoyl-sn-glycerol 3-phosphate + Octadecanoate (n-C18:0) | periplasm | 3.1.1.32 | - | -
Phospholipase A1 (phosphatidate, n-C18:1) (periplasm) | H2O + 1,2-dioctadec-11-enoyl-sn-glycerol 3-phosphate => 2-octadec-11-enoyl-sn-glycerol 3-phosphate + Octadecenoate (n-C18:1) | periplasm | - | - | -
Phospholipase A1 (phosphatidylethanolamine, n-C12:0) (periplasm) | H2O + Phosphatidylethanolamine (didodecanoyl, n-C12:0) => 2-Acyl-sn-glycero-3-phosphoethanolamine (n-C12:0) + Dodecanoate (n-C12:0) + H+ | periplasm | - | - | -
Phospholipase A1 (phosphatidylethanolamine, n-C14:0) (periplasm) | H2O + Phosphatidylethanolamine (ditetradecanoyl, n-C14:0) => 2-Acyl-sn-glycero-3-phosphoethanolamine (n-C14:0) + H+ + Tetradecanoate (n-C14:0) | periplasm | - | - | -
Phospholipase A1 (phosphatidylethanolamine, n-C14:1) (periplasm) | H2O + Phosphatidylethanolamine (ditetradec-7-enoyl, n-C14:1) => 2-Acyl-sn-glycero-3-phosphoethanolamine (n-C14:1) + H+ + Tetradecenoate (n-C14:1) | periplasm | - | - | -
Phospholipase A1 (phosphatidylethanolamine, n-C16:0) (periplasm) | H2O + Phosphatidylethanolamine (dihexadecanoyl, n-C16:0) => 2-Acyl-sn-glycero-3-phosphoethanolamine (n-C16:0) + H+ + Hexadecanoate (n-C16:0) | periplasm | 3.1.1.32 | - | -
Phospholipase A1 (phosphatidylethanolamine, n-C16:1) (periplasm) | H2O + Phosphatidylethanolamine (dihexadec-9enoyl, n-C16:1) => 2-Acyl-sn-glycero-3-phosphoethanolamine (n-C16:1) + H+ + Hexadecenoate (n-C16:1) | periplasm | - | - | -
Phospholipase A1 (phosphatidylethanolamine, n-C18:0) (periplasm) | H2O + Phosphatidylethanolamine (dioctadecanoyl, n-C18:0) => 2-Acyl-sn-glycero-3-phosphoethanolamine (n-C18:0) + H+ + Octadecanoate (n-C18:0) | periplasm | 3.1.1.32 | - | -
Phospholipase A1 (phosphatidylethanolamine, n-C18:1) (periplasm) | H2O + Phosphatidylethanolamine (dioctadec-11-enoyl, n-C18:1) => 2-Acyl-sn-glycero-3-phosphoethanolamine (n-C18:1) + H+ + Octadecenoate (n-C18:1) | periplasm | - | - | -
Phospholipase A1 (phosphatidylglycerol, n-C12:0) (periplasm) | H2O + Phosphatidylglycerol (didodecanoyl, n-C12:0) => 2-Acyl-sn-glycero-3-phosphoglycerol (n-C12:0) + Dodecanoate (n-C12:0) + H+ | periplasm | - | - | -
Phospholipase A1 (phosphatidylglycerol, n-C14:0) (periplasm) | H2O + Phosphatidylglycerol (ditetradecanoyl, n-C14:0) => 2-Acyl-sn-glycero-3-phosphoglycerol (n-C14:0) + H+ + Tetradecanoate (n-C14:0) | periplasm | - | - | -
Phospholipase A1 (phosphatidylglycerol, n-C14:1) (periplasm) | H2O + Phosphatidylglycerol (ditetradec-7-enoyl, n-C14:1) => 2-Acyl-sn-glycero-3-phosphoglycerol (n-C14:1) + H+ + Tetradecenoate (n-C14:1) | periplasm | - | - | -
Phospholipase A1 (phosphatidylglycerol, n-C16:1) (periplasm) | H2O + Phosphatidylglycerol (dihexadec-9-enoyl, n-C16:1) => 2-Acyl-sn-glycero-3-phosphoglycerol (n-C16:1) + H+ + Hexadecenoate (n-C16:1) | periplasm | - | - | -
Phospholipase A1 (phosphatidylglycerol, n-C18:0) (periplasm) | H2O + Phosphatidylglycerol (dioctadecanoyl, n-C18:0) => 2-Acyl-sn-glycero-3-phosphoglycerol (n-C18:0) + H+ + Octadecanoate (n-C18:0) | periplasm | - | - | -
Phospholipase A1 (phosphatidylglycerol, n-C18:1) (periplasm) | H2O + Phosphatidylglycerol (dioctadec-11-enoyl, n-C18:1) => 2-Acyl-sn-glycero-3-phosphoglycerol (n-C18:1) + H+ + Octadecenoate (n-C18:1) | periplasm | - | - | -
Sulfite reductase | 5 H+ + 3 NADH + Sulfite => 3 H2O + Hydrogen sulfide + 3 NAD+ | cytosol | - | - | -

Subsystem: Glycerophospholipid metabolism